MapMan bin: Photosynthesis > calvin cycle > ribulose-1,5-bisphosphat carboxylase/oxygenase (RuBisCo) activity > RuBisCo regulation > rbcL-mRNA stability factor (MRL1)
Species: Arabidopsis thaliana
Database: MapMan bin assignment (PLAZA 5.0)
Identifier: 1.2.1.3.5
Parent bin: Photosynthesis > calvin cycle > ribulose-1,5-bisphosphat carboxylase/oxygenase (RuBisCo) activity > RuBisCo regulation

Genes assigned to this bin (1):
- MRL1 (Pentatricopeptide repeat (PPR) superfamily protein)
